Organism: Mangrovactinospora gilvigrisea. Proteins placed by automatic annotation (unreviewed entries).

Sub-pathway: (S)-ureidoglycolate from allantoate (aminidohydrolase route)
Step 1 of 1: allantoicase (EC 3.5.3.4). Genes: alc (BIV57_08170, A0A1J7BHC0)
  allantoate + H2O = (S)-ureidoglycolate + urea [RHEA:11016]

Pathway: (S)-allantoin degradation (nitrogen metabolism) in Mangrovactinospora gilvigrisea.
